Tricarboxylic acid cycle in Siansivirga zeaxanthinifaciens CC-SAMT-1

Class: Carbohydrate metabolism. Proteins placed by automatic annotation (unreviewed entries).

Sub-pathway: (S)-malate from fumarate
Step 1 of 1: fumarate hydratase (EC 4.2.1.2). Genes: fumC (AW14_12805, A0A0C5WBB4)
  (S)-malate = fumarate + H2O [RHEA:12460]

Sub-pathway: isocitrate from oxaloacetate
Step 1 of 2: citrate synthase (unknown stereospecificity) (EC 2.3.3.16); citrate (Si)-synthase (EC 2.3.3.1). Genes: gltA (AW14_01065, A0A0C5W5L3)
  oxaloacetate + acetyl-CoA + H2O = citrate + CoA + H(+) [RHEA:16845]
Step 2 of 2: aconitate hydratase (EC 4.2.1.3). Genes: AW14_09645 (A0A0C5W9N3)
  citrate = D-threo-isocitrate [RHEA:10336]

Sub-pathway: succinate from succinyl-CoA (ligase route)
Step 1 of 1: succinate--CoA ligase (ADP-forming) (EC 6.2.1.5); succinate--CoA ligase (GDP-forming) (EC 6.2.1.4). Genes: sucC (AW14_14300, A0A0C5WC27), sucD (AW14_12035, A0A0C5WDE3)
  succinate + ATP + CoA = succinyl-CoA + ADP + phosphate [RHEA:17661]
  GTP + succinate + CoA = succinyl-CoA + GDP + phosphate [RHEA:22120]
